Hypericibacter-adhaerens (paromita98/RECONSTRUCTION-OF-GENOME-SCALE-METABOLIC-MODEL): glycine biosynthesis II
Organism: Hypericibacter adhaerens
10 reactions and 11 genes.

1. pyruvate:NAD+ 2-oxidoreductase (CoA-acetylating) (rxn00154_c0), EC 1.8.1.4, 1.6.4.3
   Pyruvate + NAD + CoA => CO2 + NADH + Acetyl-CoA  (cytosol)
   Genes: NZ_CP042582_1_2492774_2493724 or NZ_CP042582_1_2495157_2496497 or NZ_CP042582_1_2497176_2498597 or NZ_CP042582_1_5228566_5227175 or NZ_CP042582_1_582489_583832
   KEGG R00209; MetaNetX MNXR102425

2. glycine synthase (rxn00908_c0), EC 1.4.4.2
   NAD + Glycine + Tetrahydrofolate => CO2 + NH3 + NADH + 5-10-Methylenetetrahydrofolate  (cytosol)
   Genes: (NZ_CP042582_1_884559_885899 and NZ_CP042582_1_885953_887389) or NZ_CP042582_1_2497176_2498597 or NZ_CP042582_1_2828131_2825822 or NZ_CP042582_1_5228566_5227175 or NZ_CP042582_1_582489_583832 or NZ_CP042582_1_883078_884154
   KEGG R01221; MetaNetX MNXR100330

3. Dihydrolipoamide:NAD+ oxidoreductase (rxn01241_c0), EC 1.8.1.4, 1.6.4.3
   NAD + Dihydrolipoamide <=> H+ + NADH + Lipoamide  (cytosol)
   Genes: NZ_CP042582_1_2497176_2498597 or NZ_CP042582_1_5228566_5227175 or NZ_CP042582_1_582489_583832
   KEGG R01698; MetaNetX MNXR100066

4. 2-oxoadipate dehydrogenase complex (rxn01418_c0), EC 1.2.4.2
   H+ + NAD + CoA + 2-Oxoadipate => CO2 + NADH + Glutaryl-CoA  (cytosol)
   Genes: NZ_CP042582_1_5233598_5230734 or NZ_CP042582_1_2497176_2498597 or NZ_CP042582_1_5228566_5227175 or NZ_CP042582_1_5230663_5229395 or NZ_CP042582_1_582489_583832
   KEGG R01933; MetaNetX MNXR94818

5. S-Aminomethyldihydrolipoylprotein:(6S)-tetrahydrofolate aminomethyltransferase (ammonia-forming) (rxn01652_c0), EC 2.1.2.10
   H2O + 5-10-Methenyltetrahydrofolate <=> H+ + 5-Formyltetrahydrofolate  (cytosol)
   Genes: NZ_CP042582_1_2828131_2825822 or NZ_CP042582_1_883078_884154
   KEGG R02300; MetaNetX MNXR99614

6. 2-Oxoglutarate dehydrogenase complex (rxn08094_c0), EC 1.2.4.2
   NAD + 2-Oxoglutarate + CoA => CO2 + NADH + Succinyl-CoA  (cytosol)
   Genes: NZ_CP042582_1_5233598_5230734 or NZ_CP042582_1_2497176_2498597 or NZ_CP042582_1_5228566_5227175 or NZ_CP042582_1_5230663_5229395 or NZ_CP042582_1_582489_583832
   KEGG R08549; MetaNetX MNXR95655

7. enzyme N6-(dihydrolipoyl)lysine:NAD+ oxidoreductase (rxn15694_c0), EC 1.8.1.4, 1.6.4.3
   NAD + Dihydrolipoamide-E <=> H+ + NADH + Enzyme N6-(lipoyl)lysine  (cytosol)
   Genes: NZ_CP042582_1_2497176_2498597 or NZ_CP042582_1_5228566_5227175 or NZ_CP042582_1_582489_583832

8. glycine:lipoylprotein oxidoreductase (decarboxylating and acceptor-aminomethylating) (rxn06377_c0), EC 1.4.4.2
   H+ + Glycine + Lipoylprotein <=> CO2 + S-Aminomethyldihydrolipoylprotein  (cytosol)
   Genes: NZ_CP042582_1_884559_885899 and NZ_CP042582_1_885953_887389
   KEGG R03425; MetaNetX MNXR100067

9. S-aminomethyldihydrolipoylprotein:(6S)-tetrahydrofolate aminomethyltransferase (ammonia-forming) (rxn06600_c0), EC 2.1.2.10
   Tetrahydrofolate + S-Aminomethyldihydrolipoylprotein => NH3 + 5-10-Methylenetetrahydrofolate + Dihydrolipolprotein  (cytosol)
   Genes: NZ_CP042582_1_2828131_2825822 or NZ_CP042582_1_883078_884154
   KEGG R04125; MetaNetX MNXR100068

10. dihydrolipoylprotein:NAD+ oxidoreductase (rxn06493_c0), EC 1.8.1.4, 1.6.4.3
   NAD + Dihydrolipolprotein <=> H+ + NADH + Lipoylprotein  (cytosol)
   Genes: NZ_CP042582_1_2497176_2498597 or NZ_CP042582_1_5228566_5227175 or NZ_CP042582_1_582489_583832
   KEGG R03815; MetaNetX MNXR100069